1-deoxy-D-xylulose 5-phosphate biosynthesis in Ectopseudomonas guguanensis

Class: Metabolic intermediate biosynthesis. Proteins placed by automatic annotation (unreviewed entries).

Sub-pathway: 1-deoxy-D-xylulose 5-phosphate from D-glyceraldehyde 3-phosphate and pyruvate
Step 1 of 1: 1-deoxy-D-xylulose-5-phosphate synthase (EC 2.2.1.7). Genes: dxs (SAMN05216213_11294, A0A1H0XCH6)
  D-glyceraldehyde 3-phosphate + pyruvate + H(+) = 1-deoxy-D-xylulose 5-phosphate + CO2 [RHEA:12605]
